A KEGG organism pathway
Organism: Mesobacillus subterraneus (Prokaryotes > Bacteria > Bacilli > Mesobacillus)
Genes are placed on KEGG's reference pathway by orthology. The organism may not use every step.

Reactions:
  3-Hydroxy-3-(4-methylpent-3-en-1-yl)glutaryl-CoA => 7-Methyl-3-oxo-6-octenoyl-CoA. 3-Hydroxy-3-(4-methylpent-3-en-1-yl)glutaryl-CoA <=> 7-Methyl-3-oxo-6-octenoyl-CoA + Acetate (R08090, EC 4.1.3.4). Catalysed by hydroxymethylglutaryl-CoA lyase: LC048_05960.
  7-Methyl-3-oxo-6-octenoyl-CoA => 5-Methylhex-4-enoyl-CoA. 7-Methyl-3-oxo-6-octenoyl-CoA + CoA <=> 5-Methylhex-4-enoyl-CoA + Acetyl-CoA (R08091, EC 2.3.1.16). Catalysed by acetyl-CoA acyltransferase: LC048_01400.
  (2E)-5-Methylhexa-2,4-dienoyl-CoA => 3-Hydroxy-5-methylhex-4-enoyl-CoA. (2E)-5-Methylhexa-2,4-dienoyl-CoA + H2O <=> 3-Hydroxy-5-methylhex-4-enoyl-CoA (R08093, EC 4.2.1.17). Catalysed by enoyl-CoA hydratase: LC048_12290.
  5-Methyl-3-oxo-4-hexenoyl-CoA => 3-Methylcrotonyl-CoA. 5-Methyl-3-oxo-4-hexenoyl-CoA + CoA <=> 3-Methylcrotonyl-CoA + Acetyl-CoA (R08095, EC 2.3.1.16). Catalysed by acetyl-CoA acyltransferase: LC048_01400.
  cis-2-Methyl-5-isopropylhexa-2,5-dienoyl-CoA => 3-Hydroxy-2,6-dimethyl-5-methylene-heptanoyl-CoA. cis-2-Methyl-5-isopropylhexa-2,5-dienoyl-CoA + H2O <=> 3-Hydroxy-2,6-dimethyl-5-methylene-heptanoyl-CoA (R06411, EC 4.2.1.17). Catalysed by enoyl-CoA hydratase: LC048_12290.
  trans-2-Methyl-5-isopropylhexa-2,5-dienoyl-CoA => 3-Hydroxy-2,6-dimethyl-5-methylene-heptanoyl-CoA. trans-2-Methyl-5-isopropylhexa-2,5-dienoyl-CoA + H2O <=> 3-Hydroxy-2,6-dimethyl-5-methylene-heptanoyl-CoA (R06412, EC 4.2.1.17). Catalysed by enoyl-CoA hydratase: LC048_12290.

Other genes on the map:
  LC048_20435: 3-hydroxyacyl-CoA dehydrogenase [K00074; EC 1.1.1.157]

This pathway is Pinene, camphor and geraniol degradation - Mesobacillus subterraneus.
KEGG pathway msut00907
Class: Metabolism > Metabolism of terpenoids and polyketides
